One subsystem of EMBL GEMs Erythrobacter citreus LAMA 915, a genome-scale metabolic model of Erythrobacter citreus LAMA 915: 8 reactions and 7 genes.
The model file names no subsystems; reactions are grouped by the subsystem or pathway that their identifiers have in BiGG, VMH, KEGG or MetaCyc, so a group may be only a fragment of its pathway.

- Acetate + ATP <=> Acetyl phosphate + ADP in the cytosol. Acetate kinase (EC 2.7.2.15), encoded by WP_050601772.1.
- Acetate + ATP + Coenzyme A => Acetyl-CoA + AMP + Diphosphate in the cytosol. Acetyl-CoA synthetase (EC 6.2.1.1), encoded by WP_050599896.1.
- Acetol + H+ + Nicotinamide adenine dinucleotide phosphate - reduced => (S)-Propane-1,2-diol + Nicotinamide adenine dinucleotide phosphate in the cytosol. Aldose reductase (acetol), no gene assigned.
- L-Lactate <=> D-Lactate in the cytosol. Lactate racemase (EC 5.1.2.1), no gene assigned.
- Reduced glutathione + D-Lactaldehyde + Nicotinamide adenine dinucleotide <=> H+ + (R)-S-Lactoylglutathione + Nicotinamide adenine dinucleotide - reduced in the cytosol. D-Lactaldehyde NAD+ oxidoreductase (glutathione-formylating), encoded by WP_050599074.1 or QOZ97_RS11815 [WP_050599626_1] or QOZ97_RS01815 [WP_050599965_1].
- H+ + Oxaloacetate => CO2 + Pyruvate in the cytosol. Oxaloacetate decarboxylase (EC 4.1.1.3), encoded by WP_050600870.1.
- Acetaldehyde + H+ + Nicotinamide adenine dinucleotide - reduced => Ethanol + Nicotinamide adenine dinucleotide in the cytosol. Alcohol dehydrogenase  reverse rxn  acetaldehyde   ethanol (EC 1.1.1.71), encoded by WP_050601789.1.
- Ethanol + Nicotinamide adenine dinucleotide <=> Acetaldehyde + H+ + Nicotinamide adenine dinucleotide - reduced in the cytosol. Alcohol dehydrogenase (ethanol) (EC 1.1.1.71), encoded by QOZ97_RS11815 [WP_050599626_1] or QOZ97_RS01815 [WP_050599965_1] or WP_050601789.1.

Genes: WP_050601772.1, WP_050599896.1, WP_050601789.1, QOZ97_RS11815, QOZ97_RS01815, WP_050599074.1, WP_050600870.1

Subsystem: Pyruvate metabolism